L-tryptophan degradation via kynurenine pathway in Herbidospora solisilvae

Class: Amino-acid degradation. Proteins placed by automatic annotation (unreviewed entries).

Sub-pathway: L-kynurenine from L-tryptophan
Step 1 of 2: tryptophan 2,3-dioxygenase (EC 1.13.11.11). Genes: kynA (GT755_28715, A0A7C9NRJ3)
  L-tryptophan + O2 = N-formyl-L-kynurenine [RHEA:24536]
